Non-homologous end-joining - Bacillus aerophilus
KEGG pathway baer03450
Organism: Bacillus aerophilus (Prokaryotes > Bacteria > Bacilli > Bacillus)
Derived from the reference map by orthology, which does not show that the pathway is active here.
Class: Genetic Information Processing > Replication and repair

Genes:
  BAE_16210: Ku protein [K10979]
  ligD (BAE_16205): DNA ligase D [K01971; EC 6.5.1.1]
